Adenosylcobalamin biosynthesis in Candidatus Electrothrix marina

Class: Cofactor biosynthesis. Proteins placed by automatic annotation (unreviewed entries).

Sub-pathway: cob(II)yrinate a,c-diamide from sirohydrochlorin (anaerobic route)
Step 10 of 10: cobyrinate a,c-diamide synthase (glutamine-hydrolyzing) (EC 6.3.5.11). Genes: cbiA (VU01_11592, A0A444JE13)
  cob(II)yrinate + 2 L-glutamine + 2 ATP + 2 H2O = cob(II)yrinate a,c diamide + 2 L-glutamate + 2 ADP + 2 phosphate + 2 H(+) [RHEA:26289]

Sub-pathway: adenosylcobalamin from cob(II)yrinate a,c-diamide
Step 2 of 7: corrinoid adenosyltransferase (EC 2.5.1.17). Genes: VU01_11026 (A0A3S3SI95)
  2 cob(II)yrinate a,c diamide + reduced [electron-transfer flavoprotein] + 2 ATP = 2 adenosylcob(III)yrinate a,c-diamide + 2 triphosphate + oxidized [electron-transfer flavoprotein] + 3 H(+) [RHEA:11528]
  2 cob(II)alamin + reduced [electron-transfer flavoprotein] + 2 ATP = 2 adenosylcob(III)alamin + 2 triphosphate + oxidized [electron-transfer flavoprotein] + 3 H(+) [RHEA:28671]

Not placed at a step:
Other members. Genes: VU01_11854 (A0A444JDN5), VU01_11855 (A0A444JDP2), VU01_11853 (A0A444JDP5), VU01_11852 (A0A444JDQ0), cobD (VU01_11222, A0A444JEK2), VU01_10642 (A0A444JFN1)
